Joubert syndrome 9
Mus musculus, Rat Genome Database disease ontology annotations

A Joubert syndrome that has material basis in homozygous or compound heterozygous mutation in the CC2D2A gene on chromosome 4p15.

Identifier: DOID:0111004
Synonyms: JBTS9
Parent terms: is a Joubert syndrome; is a digenic disease; is a intellectual disability; is a kidney disease; is a Eye Abnormalities
Evidence codes: ISO sequence orthology

Genes annotated directly (4):
- Cc2d2a (coiled-coil and C2 domain containing 2A): ISO from CTD; ISO from OMIM; ISO from ClinVar PMID:16199547; 2 more
- Cep290 (centrosomal protein 290): ISO from ClinVar PMID:17576681
- Cep41 (centrosomal protein 41): ISO from ClinVar PMID:22246503
- Smad6 (SMAD family member 6): ISO from ClinVar PMID:28492532

Shown not to apply (1):
- Cc2d2a : no association, ISO PMID:22241855
